Glycolysis in Blattabacterium Blattella germanica Bge Alboraia

Genome GCF_000022605.2 (Bacteroidota); 6 of 18 orthologous groups present.

- Fba, Fructose bisphosphate aldolase, class II (COG0191; EC 4.1.2.13): BLBBGE_RS02355 (WP_012840998.1, 355 aa)
- TpiA, Triosephosphate isomerase (COG0149; EC 5.3.1.1): BLBBGE_RS00515 (WP_041936738.1, 252 aa)
- GapA, Glyceraldehyde-3-phosphate dehydrogenase (COG0057; EC 1.2.1.12): BLBBGE_RS00210 (WP_012840592.1, 337 aa)
- Pgk, 3-phosphoglycerate kinase (COG0126; EC 2.7.2.3): BLBBGE_RS01440 (WP_012840829.1, 402 aa)
- GpmI, Phosphoglycerate mutase, BPG-independent (COG0696; EC 5.4.2.12): BLBBGE_RS01130 (WP_012840767.1, 514 aa)
- Eno, Enolase (COG0148; EC 4.2.1.11): BLBBGE_RS01295 (WP_012840800.1, 428 aa)
Not found in this genome: Glk (COG0837), Hxk (COG5026), Pgi (COG0166), OxdD (COG2140), PfkA (COG0205), RbsK (COG0524), Pfk2 (COG4809), Fba1 (COG3588), FbaB (COG1830), GpmA (COG0588), ApgM (COG3635), PykF (COG0469)
